Gluconeogenesis in Sphingomonas trueperi

Class: Carbohydrate biosynthesis. Proteins placed by automatic annotation (unreviewed entries).

Member: glucose-6-phosphate isomerase (EC 5.3.1.9). Genes: pgi (GGR89_000160, A0A7X6BAX2)
  alpha-D-glucose 6-phosphate = beta-D-fructose 6-phosphate [RHEA:11816]
Member: triose-phosphate isomerase (EC 5.3.1.1). Genes: tpiA (GGR89_001746, A0A7X5XY10)
  D-glyceraldehyde 3-phosphate = dihydroxyacetone phosphate [RHEA:18585]
Member: phosphoenolpyruvate carboxykinase (ATP) (EC 4.1.1.49). Genes: pckA (GGR89_001709, A0A7X6BD75)
  oxaloacetate + ATP = phosphoenolpyruvate + ADP + CO2 [RHEA:18617]
